MapMan bin: Photosynthesis > calvin cycle > ribulose-1,5-bisphosphat carboxylase/oxygenase (RuBisCo) activity > RuBisCo heterodimer > small subunit
Species: Utricularia gibba
Database: MapMan bin assignment (PLAZA 5.0)
Identifier: 1.2.1.1.2
Parent bin: Photosynthesis > calvin cycle > ribulose-1,5-bisphosphat carboxylase/oxygenase (RuBisCo) activity > RuBisCo heterodimer

Genes assigned to this bin (4):
- unitig_88.g27806
- unitig_32.g10655
- unitig_748.g8753
- unitig_32.g11890
